A KEGG organism pathway
Organism: Oxalobacter aliiformigenes (Prokaryotes > Bacteria > Betaproteobacteria > Oxalobacter)
Projected from a reference pathway through KEGG orthologs, so not all of it need apply to this organism.

[Genes]
* pgaC (NB647_04450): poly-beta-1,6-N-acetyl-D-glucosamine synthase [K11936; EC 2.4.1.-]
* cysE (NB647_09410): serine O-acetyltransferase [K00640; EC 2.3.1.30]

The pathway described above: Exopolysaccharide biosynthesis - Oxalobacter aliiformigenes
KEGG pathway oal00543
Class: Metabolism > Glycan biosynthesis and metabolism
